A KEGG organism pathway
Organism: Gaoshiqia hydrogeniformans (Prokaryotes > Bacteria > Bacteroidota > Gaoshiqia)
The steps and any description are KEGG's general ones. This genome's genes are matched to them by orthology.
Only part of this genome's gene assignments is listed here.

Genes:
* ACOIT5_05005: glycosyl hydrolase [K01218; EC 3.2.1.78]
* ACOIT5_17655: AMP-dependent synthetase/ligase [K01897; EC 6.2.1.3]
* secA (ACOIT5_18560): preprotein translocase subunit SecA [K03070; EC 7.4.2.8]
* secE (ACOIT5_03175): preprotein translocase subunit SecE [K03073]
* secG (ACOIT5_02955): preprotein translocase subunit SecG [K03075]
* secY (ACOIT5_12710): preprotein translocase subunit SecY [K03076]
* ffh (ACOIT5_14325): signal recognition particle subunit SRP54 [K03106; EC 3.6.5.4]
* ftsY (ACOIT5_17415): fused signal recognition particle receptor [K03110]
* yajC (ACOIT5_17510): preprotein translocase subunit YajC [K03210]
* yidC (ACOIT5_21275): YidC/Oxa1 family membrane protein insertase [K03217]
* ribD (ACOIT5_10280): diaminohydroxyphosphoribosylaminopyrimidine deaminase / 5-amino-6-(5-phosphoribosylamino)uracil reductase [K11752; EC 3.5.4.26, 1.1.1.193]
* secDF (ACOIT5_10470): SecD/SecF fusion protein [K12257]
* ACOIT5_10260: TolC family protein [K18139]

The pathway described above: Quorum sensing - Gaoshiqia hydrogeniformans
KEGG pathway ghy02024
Class: Cellular Processes > Cellular community - prokaryotes

Quorum sensing (QS) is a regulatory system that allows bacteria to share information about cell density and adjust gene expression accordingly. All QS bacteria produce and release chemical signal molecules called autoinducers (AIs) that increase in concentration as a function of cell density. The most commonly studied AIs belong to one of the following three categories: acylated homoserine lactones, also referred to as AI-1, used by Gram-negative bacteria; peptide signals, used by Gram-positive bacteria; and AI-2, used by both Gram-negative and Gram-positive bacteria. QS can be divided into at least 4 steps: production of AIs by the bacterial cell; release of AIs, either actively or passively, into the surrounding environment; recognition of AIs by specific receptors; and leading to changes in gene regulation once they exceed a threshold concentration. The processes controlled by QS include virulence, competence, conjugation, antibiotic production, motility, sporulation, and biofilm formation.
